Riboflavin/FAD biosynthesis in Halococcoides cellulosivorans HArcel1T

Genome GCF_003058365.1 (Euryarchaeota); 8 of 12 orthologous groups present.

- gch3, Archaeal GTP cyclohydrolase III (COG2429; EC 3.5.4.29): HARCEL1_RS06920 (WP_108381825.1, 254 aa)
  GTP + 3 H2O = 2-amino-5-formylamino-6-(5-phospho-D-ribosylamino)pyrimidin-4(3H)-one + 2 phosphate + 2 H(+)
- ArfB, 2-amino-5-formylamino-6-ribosylaminopyrimidin-4-one 5'-monophosphate deformylase (COG1402; EC 3.5.1.102): HARCEL1_RS00670 (WP_108380706.1, 242 aa), HARCEL1_RS04290 (WP_108381354.1, 264 aa)
  2-amino-5-formylamino-6-(5-phospho-D-ribosylamino)pyrimidin-4(3H)-one + H2O = 2,5-diamino-6-(1-D-ribosylamino)pyrimidin-4(3H)-one 5'-phosphate + formate + H(+)
- RibD2, 5-amino-6-(5-phosphoribosylamino)uracil reductase (COG1985; EC 1.1.1.193): HARCEL1_RS04465 (WP_108381384.1, 222 aa)
  5-amino-6-(5-phospho-D-ribitylamino)uracil + NADP(+) = 5-amino-6-(5-phospho-D-ribosylamino)uracil + NADPH + H(+)
- RibB, 3,4-dihydroxy-2-butanone 4-phosphate synthase (COG0108; EC 4.1.99.12): HARCEL1_RS01975 (WP_108380935.1, 222 aa)
  D-ribulose 5-phosphate = (2S)-2-hydroxy-3-oxobutyl phosphate + formate + H(+)
- RibE, 6,7-dimethyl-8-ribityllumazine synthase (COG0054; EC 2.5.1.78): HARCEL1_RS08110 (WP_108382204.1, 137 aa)
  (2S)-2-hydroxy-3-oxobutyl phosphate + 5-amino-6-(D-ribitylamino)uracil = 6,7-dimethyl-8-(1-D-ribityl)lumazine + phosphate + 2 H2O + H(+)
- RibC, Riboflavin synthase (COG0307; EC 2.5.1.9): HARCEL1_RS11295 (WP_108383614.1, 221 aa)
  2 6,7-dimethyl-8-(1-D-ribityl)lumazine + H(+) = 5-amino-6-(D-ribitylamino)uracil + riboflavin
- RifK, Archaeal riboflavin kinase (COG1339; EC 2.7.1.161): HARCEL1_RS01980 (WP_108380936.1, 233 aa)
  riboflavin + CTP = CDP + FMN + H(+)
- RibL, FAD synthase (COG0615; EC 2.7.7.2): HARCEL1_RS08100 (WP_108382198.1, 147 aa)
  FMN + ATP + H(+) = FAD + diphosphate
Not found in this genome: ribA (COG0807), RibD1 (COG0117), RibCA (COG1731), RibF1 (COG0196)
